A KEGG organism pathway
Organism: Metapseudomonas lalkuanensis (Prokaryotes > Bacteria > other Gammaproteobacteria > Metapseudomonas)
Genes are placed on KEGG's reference pathway by orthology. The organism may not use every step.

## Reactions
3-Oxo-OPC8-CoA => OPC6-CoA. OPC6-CoA + Acetyl-CoA <=> CoA + 3-Oxo-OPC8-CoA (R07891, EC 2.3.1.16). Catalysed by acetyl-CoA acyltransferase: FXN65_06215, FXN65_06340, FXN65_06395, fadA (FXN65_09815), FXN65_12695, FXN65_13165, FXN65_18860.
3-Oxo-OPC6-CoA => OPC4-CoA. OPC4-CoA + Acetyl-CoA <=> CoA + 3-Oxo-OPC6-CoA (R07895, EC 2.3.1.16). Catalysed by acetyl-CoA acyltransferase: FXN65_06215, FXN65_06340, FXN65_06395, fadA, FXN65_12695, FXN65_13165, FXN65_18860.
3-Oxo-OPC4-CoA => (+)-7-Isojasmonic acid CoA. (+)-7-Isojasmonic acid CoA + Acetyl-CoA <=> CoA + 3-Oxo-OPC4-CoA (R07899, EC 2.3.1.16). Catalysed by acetyl-CoA acyltransferase: FXN65_06215, FXN65_06340, FXN65_06395, fadA, FXN65_12695, FXN65_13165, FXN65_18860.

This pathway is alpha-Linolenic acid metabolism - Metapseudomonas lalkuanensis.
KEGG pathway plal00592
Class: Metabolism > Lipid metabolism
